Organism: Lactovum miscens. Proteins placed by automatic annotation (unreviewed entries).

Other members. Genes: HNQ37_000535 (A0A841C4C0)

Pathway: dTDP-L-rhamnose biosynthesis (carbohydrate biosynthesis) in Lactovum miscens.
